EMBL GEMs Crenotalea thermophila DSM 14807: Transport, Outer Membrane
Organism: Crenotalea thermophila DSM 14807
9 reactions and 2 genes.
The model file names no subsystems; reactions are grouped by the subsystem or pathway that their identifiers have in BiGG, VMH, KEGG or MetaCyc, so a group may be only a fragment of its pathway.

- 3-Methylbutanoic acid [extracellular space] <=> 3-Methylbutanoic acid [periplasm]. 3-methylbutanoic acid transport via diffusion (extracellular to periplasm), encoded by WP_092459752.1.
- Arsenate [extracellular space] <=> Arsenate [periplasm]. Arsenate transporter (extracellular to periplasm), encoded by WP_092459752.1.
- Benzoate [extracellular space] <=> Benzoate [periplasm]. Benzoate transport via diffusion (extracellular to periplasm), encoded by WP_092459752.1.
- Guanine [extracellular space] <=> Guanine [periplasm]. Guanine transport via diffusion (extracellular to periplasm), encoded by WP_092459752.1.
- 4-Hydroxyphenylacetate [extracellular space] <=> 4-Hydroxyphenylacetate [periplasm]. 4-hydroxyphenylacetate transport via diffusion (extracellular to periplasm), encoded by WP_092456890.1.
- Isobutyrate [extracellular space] <=> Isobutyrate [periplasm]. Isobutyrate transport via diffusion (extracellular to periplasm), encoded by WP_092459752.1.
- KDO(2)-lipid IV(A) [periplasm] => KDO(2)-lipid IV(A) [extracellular space]. KDO(2)-lipid IV A transport via vector (periplasm to extracellular), no gene assigned.
- Toluene [extracellular space] <=> Toluene [periplasm]. Toluene  outer membrane porin transport, encoded by WP_092459752.1.
- Tetradecenoate (n-C14:1) [extracellular space] => Tetradecenoate (n-C14:1) [periplasm]. Tetradecenoate transport via facilitated irreversible diffusion (extracellular to periplasm), no gene assigned.

Genes: WP_092459752.1, WP_092456890.1